L-methionine biosynthesis via de novo pathway in Nitrospira moscoviensis

Class: Amino-acid biosynthesis. Proteins placed by automatic annotation (unreviewed entries).

Sub-pathway: L-homoserine from L-aspartate
Step 1 of 3: aspartate kinase (EC 2.7.2.4). Genes: lysC (NITMOv2_4465, A0A0K2GIY5)
  L-aspartate + ATP = 4-phospho-L-aspartate + ADP [RHEA:23776]
Step 2 of 3: aspartate-semialdehyde dehydrogenase (EC 1.2.1.11). Genes: asd (NITMOv2_0862, A0A0K2G9M1)
  L-aspartate 4-semialdehyde + phosphate + NADP(+) = 4-phospho-L-aspartate + NADPH + H(+) [RHEA:24284]
Step 3 of 3: homoserine dehydrogenase (EC 1.1.1.3). Genes: hom (NITMOv2_4468, A0A0K2GJN8)
  L-homoserine + NADP(+) = L-aspartate 4-semialdehyde + NADPH + H(+) [RHEA:15761]

Sub-pathway: L-methionine from L-homocysteine (MetH route)
Step 1 of 1: methionine synthase (EC 2.1.1.13). Genes: metH (NITMOv2_2366, A0A0K2GCU2)
  (6S)-5-methyl-5,6,7,8-tetrahydrofolate + L-homocysteine = (6S)-5,6,7,8-tetrahydrofolate + L-methionine [RHEA:11172]
